Phospholipid metabolism in Ligilactobacillus agilis DSM 20509

Class: Lipid metabolism. Proteins placed by automatic annotation (unreviewed entries).

Member: acyl phosphate:glycerol-3-phosphate acyltransferase (EC 2.3.1.275). Genes: plsY (FC14_GL001025, A0A0R2AF07)
  an acyl phosphate + sn-glycerol 3-phosphate = a 1-acyl-sn-glycero-3-phosphate + phosphate [RHEA:34075]
Member: phosphate acyltransferase (EC 2.3.1.274). Genes: plsX (FC14_GL000383, A0A0R2A810)
  a fatty acyl-[ACP] + phosphate = an acyl phosphate + holo-[ACP] [RHEA:42292]
